Phosphatidylglycerol biosynthesis in Reinekea thalattae

Class: Phospholipid metabolism. Proteins placed by automatic annotation (unreviewed entries).

Sub-pathway: phosphatidylglycerol from CDP-diacylglycerol
Step 2 of 2: phosphatidylglycerophosphatase (EC 3.1.3.27). Genes: FME95_10690 (A0A5C8Z2V7)
  a 1,2-diacyl-sn-glycero-3-phospho-(1'-sn-glycero-3'-phosphate) + H2O = a 1,2-diacyl-sn-glycero-3-phospho-(1'-sn-glycerol) + phosphate [RHEA:33751]
